Pathway: Carbapenem biosynthesis - Leadbettera azotonutricia
KEGG pathway taz00332
Organism: Leadbettera azotonutricia (Prokaryotes > Bacteria > Spirochaetota > Leadbettera)
Projected from a reference pathway through KEGG orthologs, so not all of it need apply to this organism.
Class: Metabolism > Biosynthesis of other secondary metabolites

Carbapenems are broad-spectrum beta-lactam antibiotics, which are often considered as the antibiotics of last resort. A naturally occurring carbapenem, thienamycin, was first discovered in Streptomyces cattleya. This diagram shows how a simple carbapenem, carbapenem-3-carboxylate, is synthesized from malonyl-CoA and pyrroline-5-carboxylate. For structurally complex carbapenems, such as thienamycin, olivanic acid, epi-thienamycin and carbapenems of the OA-6129 group, uncertainty remains about the mechanism and timing for the inversion of the C-5 carbapenam bridgehead, the desaturation of the C-2/C-3 bond and the attachment of the C-2 and C-6 side chains.

[Reactions]
  L-Glutamate => L-Glutamyl 5-phosphate. ATP + L-Glutamate <=> ADP + L-Glutamyl 5-phosphate (R00239, EC 2.7.2.11). Catalysed by glutamate 5-kinase: proB (TREAZ_2774).
  L-Glutamyl 5-phosphate => L-Glutamate 5-semialdehyde. L-Glutamate 5-semialdehyde + Orthophosphate + NADP+ <=> L-Glutamyl 5-phosphate + NADPH + H+ (R03313, EC 1.2.1.41). Catalysed by glutamate-5-semialdehyde dehydrogenase: proA (TREAZ_2775).

[Compounds on the reference map, across all species]
CoA; L-Glutamate; Malonyl-CoA; L-Proline; Pantetheine; Pantetheine 4'-phosphate; L-Glutamate 5-semialdehyde; L-Glutamyl 5-phosphate; (S)-1-Pyrroline-5-carboxylate; Thienamycin; (5R)-Carbapen-2-em-3-carboxylate; Epithienamycin E; (2S,5S)-trans-Carboxymethylproline; (3S,5S)-Carbapenam-3-carboxylic acid; 8-Dehydroxythienamycin; Northienamycin; PS-5; OA-6129 B1; OA-6129 B2; N-Acetylthienamycin; Epithienamycin F; OA-6129 A; OA-6129 C; MM 4550; Deacetylepithienamycin F; C20818; C20819; 2,3-Dihydrothienamycin; C20821; C20822; C20823; (2R,3R,5R)-2-(S-Pantetheinyl)-carbapenam-3-carboxylate; (2R,3R,5S,6R)-6-(Methyl)-2-(S-pantetheinyl)-carbapenam-3-carboxylate; (2R,3R,5S,6R)-6-(Ethyl)-2-(S-pantetheinyl)-carbapenam-3-carboxylate; 6-Desethyl-OA-6129 A; C23073

[Related pathways]
  Arginine and proline metabolism
